MapMan bin: Protein modification > lipidation > Cys-linked prenylation
Species: Hordeum vulgare
Database: MapMan bin assignment (PLAZA 5.0)
Identifier: 18.3.2
Parent bin: Protein modification > lipidation
Child terms with annotated genes: Protein modification > lipidation > Cys-linked prenylation > type-I protein prenyltransferase heterodimer (3); Protein modification > lipidation > Cys-linked prenylation > farnesyl-L-cysteine lyase (FLCY) (1)

Protein modification > lipidation > Cys-linked prenylation > type-I protein prenyltransferase heterodimer (3):
- Horvu_MOREX_3H01G420000
- Horvu_MOREX_5H01G460000
- Horvu_MOREX_3H01G080700

Protein modification > lipidation > Cys-linked prenylation > farnesyl-L-cysteine lyase (FLCY) (1):
Horvu_MOREX_2H01G782500
